Thiamine diphosphate biosynthesis in Anaerosporobacter mobilis DSM 15930

Class: Cofactor biosynthesis. Proteins placed by automatic annotation (unreviewed entries).

Sub-pathway: 4-methyl-5-(2-phosphoethyl)-thiazole from 5-(2-hydroxyethyl)-4-methylthiazole
Step 1 of 1: hydroxyethylthiazole kinase (EC 2.7.1.50). Genes: thiM (SAMN02746066_04385, A0A1M7ND44)
  5-(2-hydroxyethyl)-4-methylthiazole + ATP = 4-methyl-5-(2-phosphooxyethyl)-thiazole + ADP + H(+) [RHEA:24212]

Sub-pathway: thiamine phosphate from 4-amino-2-methyl-5-diphosphomethylpyrimidine and 4-methyl-5-(2-phosphoethyl)-thiazole
Step 1 of 1: thiamine phosphate synthase (EC 2.5.1.3). Genes: thiE (SAMN02746066_04384, A0A1M7NCV5)
  2-(2-carboxy-4-methylthiazol-5-yl)ethyl phosphate + 4-amino-2-methyl-5-(diphosphooxymethyl)pyrimidine + 2 H(+) = thiamine phosphate + CO2 + diphosphate [RHEA:47848]
  2-[(2R,5Z)-2-carboxy-4-methylthiazol-5(2H)-ylidene]ethyl phosphate + 4-amino-2-methyl-5-(diphosphooxymethyl)pyrimidine + 2 H(+) = thiamine phosphate + CO2 + diphosphate [RHEA:47844]
  4-methyl-5-(2-phosphooxyethyl)-thiazole + 4-amino-2-methyl-5-(diphosphooxymethyl)pyrimidine + H(+) = thiamine phosphate + diphosphate [RHEA:22328]

Not placed at a step:
Member: tRNA uracil 4-sulfurtransferase (EC 2.8.1.4). Genes: thiI (SAMN02746066_02604, A0A1M7KA49)
  [ThiI sulfur-carrier protein]-S-sulfanyl-L-cysteine + a uridine in tRNA + 2 reduced [2Fe-2S]-[ferredoxin] + ATP + H(+) = [ThiI sulfur-carrier protein]-L-cysteine + a 4-thiouridine in tRNA + 2 oxidized [2Fe-2S]-[ferredoxin] + AMP + diphosphate [RHEA:24176]
  [ThiS sulfur-carrier protein]-C-terminal Gly-Gly-AMP + S-sulfanyl-L-cysteinyl-[cysteine desulfurase] + AH2 = [ThiS sulfur-carrier protein]-C-terminal-Gly-aminoethanethioate + L-cysteinyl-[cysteine desulfurase] + A + AMP + 2 H(+) [RHEA:43340]
Member: phosphomethylpyrimidine synthase (EC 4.1.99.17). Genes: thiC (SAMN02746066_04382, A0A1M7NDX5)
  5-amino-1-(5-phospho-beta-D-ribosyl)imidazole + S-adenosyl-L-methionine = 4-amino-2-methyl-5-(phosphooxymethyl)pyrimidine + CO + 5'-deoxyadenosine + formate + L-methionine + 3 H(+) [RHEA:24840]
Member: thiazole synthase (EC 2.8.1.10). Genes: thiG (SAMN02746066_01911, A0A1M7IK22)
  [ThiS sulfur-carrier protein]-C-terminal-Gly-aminoethanethioate + 2-iminoacetate + 1-deoxy-D-xylulose 5-phosphate = [ThiS sulfur-carrier protein]-C-terminal Gly-Gly + 2-[(2R,5Z)-2-carboxy-4-methylthiazol-5(2H)-ylidene]ethyl phosphate + 2 H2O + H(+) [RHEA:26297]
